DNA damage response > DNA damage sensing and signalling > ATM pathway > MRN damage sensor complex > component NBS1
Physcomitrium patens, MapMan bin assignment (MapMan store resource 542)

Identifier: 14.1.1.1.3
Parent bin: DNA damage response > DNA damage sensing and signalling > ATM pathway > MRN damage sensor complex

Genes assigned to this bin (1):
- pp3c4_14090v3.1
